Folate metabolism in Murimonas intestini DSM 26524
Subsystem of AGORA2 Murimonas intestini DSM 26524, a genome-scale metabolic model of Murimonas intestini DSM 26524, version 2.01. It holds 23 reactions and 19 genes.
Reactions are grouped by the subsystem they have in other AGORA2 strains.

1. 4-amino-4-deoxychorismate synthase (ADCS), EC 2.6.1.85
   chorismate + L-glutamine => 4-amino-4-deoxychorismate + L-glutamate  (cytoplasm)
   Genes: C7383_RS12135 or C7383_RS14710 or C7383_RS12130

2. 4-aminobenzoate synthase (ADCL), EC 4.1.3.38
   4-amino-4-deoxychorismate => 4-Aminobenzoate + proton + Pyruvate  (cytoplasm)
   Genes: C7383_RS12120

3. dihydropteroate synthase (DHPS), EC 2.5.1.15
   2-Amino-4-hydroxy-6-hydroxymethyl-7,8-dihydropteridine + 4-Aminobenzoate => Dihydropteroate + Water  (cytoplasm)
   Genes: C7383_RS00480

4. dihydrofolate synthase (DHFS), EC 6.3.2.12
   ATP + Dihydropteroate + L-glutamate => ADP + 7,8-Dihydrofolate + proton + hydrogenphosphate  (cytoplasm)
   Genes: (C7383_RS00465 or C7383_RS21690) and (C7383_RS21690 or C7383_RS00465)

5. dihydrofolate reductase (DHFOR2), EC 1.5.1.3
   7,8-Dihydrofolate + Nicotinamide adenine dinucleotide phosphate <=> Folate + Nicotinamide adenine dinucleotide phosphate - reduced  (cytoplasm)
   Genes: C7383_RS02690 or C7383_RS07410

6. Dihydrofolate Reductase (DHFR), EC 1.5.1.3
   7,8-Dihydrofolate + proton + Nicotinamide adenine dinucleotide phosphate - reduced <=> Nicotinamide adenine dinucleotide phosphate + 5,6,7,8-Tetrahydrofolate  (cytoplasm)
   Genes: C7383_RS07410 or C7383_RS02690

7. TetrahydrofolateL-glutamate gamma-ligase (ADP-forming) (FPGS_tm), EC 6.3.2.17
   ATP + L-glutamate + 5,6,7,8-Tetrahydrofolate => ADP + proton + hydrogenphosphate + Tetrahydrofolyl-[Glu](2)  (cytoplasm)
   Genes: (C7383_RS00465 or C7383_RS21690) and (C7383_RS00465 or C7383_RS21690)

8. Formate-Tetrahydrofolate Ligase (FTHFL), EC 6.3.2.17
   ATP + Formate + 5,6,7,8-Tetrahydrofolate => 10-Formyltetrahydrofolate + ADP + hydrogenphosphate  (cytoplasm)
   Genes: C7383_RS24775

9. Folylpolyglutamate Synthetase (10Fthf) (FPGS7), EC 6.3.2.17
   10-Formyltetrahydrofolate + ATP + 4 L-glutamate => 10-formyltetrahydrofolate-[Glu](5) + ADP + 3 Water + proton + hydrogenphosphate  (cytoplasm)
   Genes: (C7383_RS00465 or C7383_RS21690) and (C7383_RS00465 or C7383_RS21690)

10. Methenyltetrahydrofolate Cyclohydrolase (MTHFC), EC 3.5.4.9
   Water + 5,10-Methenyltetrahydrofolate <=> 10-Formyltetrahydrofolate + proton  (cytoplasm)
   Genes: C7383_RS24775 or (C7383_RS03890 and C7383_RS03890)

11. dihydropteroate synthase (FOLD3), EC 2.5.1.15
   2-Amino-4-hydroxy-6-hydroxymethyl-7,8-dihydropteridine diphosphate + 4-Aminobenzoate => Dihydropteroate + Diphosphate  (cytoplasm)
   Genes: C7383_RS00480

12. alkaline phosphatase (Dihydroneopterin) (AKP1), EC 3.1.3.1
   7,8-dihydroneopterin 3-triphosphate(4-) + 3 Water => Dihydroneopterin + 2 proton + 3 hydrogenphosphate  (cytoplasm)
   Genes: C7383_RS21585 or C7383_RS00475

13. dihydroneopterin aldolase (DHNPA), EC 4.1.2.25
   Dihydroneopterin => 2-Amino-4-hydroxy-6-hydroxymethyl-7,8-dihydropteridine + glycolaldehyde  (cytoplasm)
   Genes: C7383_RS00485

14. 2-amino-4-hydroxy-6-hydroxymethyldihydropteridine diphosphokinase (HPPK), EC 2.7.6.3
   2-Amino-4-hydroxy-6-hydroxymethyl-7,8-dihydropteridine + ATP => 2-Amino-4-hydroxy-6-hydroxymethyl-7,8-dihydropteridine diphosphate + AMP + proton  (cytoplasm)
   Genes: C7383_RS00485

15. Meso-diaminopimelate D-dehydrogenase (DAPMDH), EC 1.4.1.16
   meso-2,6-Diaminoheptanedioate + Water + Nicotinamide adenine dinucleotide phosphate <=> proton + L-2-Amino-6-oxopimelate + Nicotinamide adenine dinucleotide phosphate - reduced + Ammonium  (cytoplasm)
   Genes: C7383_RS19355

16. Formiminotetrahydrofolate Cyclodeaminase (Ec 4.3.1.4) (FORTHFC), EC 3.2.1.18
   5-Formiminotetrahydrofolate + 2 proton <=> 5,10-Methenyltetrahydrofolate + Ammonium  (cytoplasm)
   Genes: C7383_RS03895

17. Methylenetetrahydrofolate Dehydrogenase (NADP) (MTHFD), EC 1.5.1.5
   5,10-Methylenetetrahydrofolate + Nicotinamide adenine dinucleotide phosphate <=> 5,10-Methenyltetrahydrofolate + Nicotinamide adenine dinucleotide phosphate - reduced  (cytoplasm)
   Genes: C7383_RS03890 and C7383_RS03890

18. 5-Formethyltetrahydrofolate Cyclo-Ligase (FTHFCL), EC 6.3.3.2
   5-formyltetrahydrofolate(2-) + ATP => ADP + 5,10-Methenyltetrahydrofolate + hydrogenphosphate  (cytoplasm)
   Genes: C7383_RS02160

19. methylenetetrahydrofolate reductase NADPH2 (METFR), EC 1.5.1.20
   5-Methyltetrahydrofolate + Nicotinamide adenine dinucleotide phosphate <=> 2 proton + 5,10-Methylenetetrahydrofolate + Nicotinamide adenine dinucleotide phosphate - reduced  (cytoplasm)
   Genes: C7383_RS24495

20. GTP 7, 8-8, 9-Dihydrolase (r0120), EC 3.5.4.16
   GTP + Water => Formamidopyrimidine nucleoside triphosphate  (cytoplasm)
   Genes: C7383_RS00470

21. Formamidopyrimidine Nucleoside Triphosphate 7, 8-8, 9-Dihydrolase (r0775), EC 3.5.4.16
   Formamidopyrimidine nucleoside triphosphate + Water => 2,5-Diaminopyrimidine nucleoside triphosphate + Formate + proton  (cytoplasm)
   Genes: C7383_RS00470

22. GTP 7, 8-8, 9-Dihydrolase (r0777), EC 3.5.4.16
   2,5-Diaminopyrimidine nucleoside triphosphate => 2,5-Diamino-6-(5-triphosphoryl-3,4-trihydroxy-2-oxopentyl)- amino-4-oxopyrimidine  (cytoplasm)
   Genes: C7383_RS00470

23. 2-Amino-4-Hydroxy-6- (Erythro-1, 2, 3-Trihydroxypropyl) Dihydropteridine Triphosphate 7, 8-8, 9-Dihydrolase (r0708), EC 3.5.4.16
   7,8-dihydroneopterin 3-triphosphate(4-) + Water => 2,5-Diamino-6-(5-triphosphoryl-3,4-trihydroxy-2-oxopentyl)- amino-4-oxopyrimidine  (cytoplasm)
   Genes: C7383_RS00470